Organism: Labilibaculum filiforme. Proteins placed by automatic annotation (unreviewed entries).

Member: 3-deoxy-8-phosphooctulonate synthase (EC 2.5.1.55). Genes: BZG02_17560 (A0A2N3HSC6)
  D-arabinose 5-phosphate + phosphoenolpyruvate + H2O = 3-deoxy-alpha-D-manno-2-octulosonate-8-phosphate + phosphate [RHEA:14053]

Pathway: lipopolysaccharide biosynthesis (bacterial outer membrane biogenesis) in Labilibaculum filiforme.
